Organism: Chromochloris zofingiensis
Source: CzofingiensisCyc enzyme list, placed on PMN pathways by enzyme name (computationally predicted pathway/genome database)

Reaction steps:
1. a 2,3,4-saturated fatty acyl-[acp] + a malonyl-[acp] + H+ => a 3-oxoacyl-[acyl-carrier protein] + CO2 + a soluble [acyl-carrier protein] (EC 2.3.1.179, 2.3.1.41)
   no enzyme is linked to this step in the database
2. a 3-oxoacyl-[acyl-carrier protein] + NADPH + H+ => a (3R)-3-hydroxyacyl-[acyl-carrier protein] + NADP+ (EC 1.1.1.100)
   enzyme: 3-oxoacyl-[ACP] reductase, encoded by Cz07g30010, Cz10g18120, Cz01g34370, Cz10g18200, Cz11g10270
3. a (3R)-3-hydroxyacyl-[acyl-carrier protein] => a trans-2-enoyl-[acyl-carrier protein] + H2O (EC 4.2.1.59)
   enzyme: 3-hydroxyacyl-[acp] dehydratase, encoded by Cz01g09160
4. a trans-2-enoyl-[acyl-carrier protein] + NADH + H+ => a 2,3,4-saturated fatty acyl-[acp] + NAD+ (EC 1.3.1.9)
   enzyme: 2,3,4-saturated fatty acyl-[acp]:NAD+ oxidoreductase, encoded by Cz11g20040
5. NADPH + a trans-2-enoyl-[acyl-carrier protein] + H+ => a 2,3,4-saturated fatty acyl-[acp] + NADP+ (EC 1.3.1.10, 1.3.1.104, 1.3.1.39)
   enzyme: 2,3,4-saturated fatty acyl-[acp] dehydrogenase, encoded by Cz03g07190, Cz03g07200, UNPLg00493, Cz12g02060, Cz06g17240
   follows step 3

Genes (12): Cz07g30010, Cz10g18120, Cz01g34370, Cz10g18200, Cz11g10270, Cz01g09160, Cz11g20040, Cz03g07190, Cz03g07200, UNPLg00493, Cz12g02060, Cz06g17240

Pathway name: fatty acid elongation -- saturated

Identifier: FASYN-ELONG-PWY
Pathway class: Fatty Acid Biosynthesis
Linked pathways: an acetoacetyl-[acp] -> fatty acid biosynthesis initiation I
Evidence in the reference record: experimental

Summary (from the reference record of this pathway):
The existence of this pathway in Arabidopsis is supported by literature evidence. The computational assignments of enzymes and genes to the pathway remain to be validated. Condensing enzymes, KAS I and KAS II are responsible for the elongation steps from C4 to C16, and from C16 to C18, respectively.
